PHAs Metabolism in Paenisporosarcina quisquiliarum SK 55
Subsystem of EMBL GEMs Paenisporosarcina quisquiliarum SK 55, a genome-scale metabolic model of Paenisporosarcina quisquiliarum SK 55. It holds 6 reactions.
The model file names no subsystems; reactions are grouped by the subsystem or pathway that their identifiers have in BiGG, VMH, KEGG or MetaCyc, so a group may be only a fragment of its pathway.

- (R)-3-Hydroxydodecanoyl-[acyl-carrier protein] + Coenzyme A <-> Acyl carrier protein + (R)-3-Hydroxydodecanoyl-CoA in the cytosol. 3 Hydroxyacyl ACPCoA Transacylase, no gene assigned.
- (R)-3-Hydroxytetradecanoyl-[acyl-carrier protein] + Coenzyme A <-> Acyl carrier protein + (R)-3-hydroxytetradecanoyl-coa in the cytosol. 3 Hydroxyacyl ACPCoA Transacylase, no gene assigned.
- (R)-3-Hydroxyhexanoyl-[acyl-carrier protein] + Coenzyme A <-> Acyl carrier protein + (R)-Hydroxyhexanoyl-CoA in the cytosol. 3 Hydroxyacyl ACPCoA Transacylase, no gene assigned.
- 3-Oxohexanoyl-CoA + H+ + Nicotinamide adenine dinucleotide phosphate - reduced <-> Nicotinamide adenine dinucleotide phosphate + (R)-Hydroxyhexanoyl-CoA in the cytosol. 3R  3 Hydroxyacyl CoANADP oxidoreductase (EC 1.1.1.36), no gene assigned.
- 3-Oxotetradecanoyl-CoA + H+ + Nicotinamide adenine dinucleotide phosphate - reduced <-> Nicotinamide adenine dinucleotide phosphate + (R)-3-hydroxytetradecanoyl-coa in the cytosol. 3R  3 Hydroxyacyl CoANADP oxidoreductase (EC 1.1.1.36), no gene assigned.
- 3-Oxododecanoyl-CoA + H+ + Nicotinamide adenine dinucleotide phosphate - reduced <-> Nicotinamide adenine dinucleotide phosphate + (R)-3-Hydroxydodecanoyl-CoA in the cytosol. R  Hydroxyacyl CoANADP oxidoreductase, no gene assigned.